Organism: Bacillus tequilensis. Proteins placed by automatic annotation (unreviewed entries).

Sub-pathway: 2-amino-4-hydroxy-6-hydroxymethyl-7,8-dihydropteridine diphosphate from 7,8-dihydroneopterin triphosphate
Step 3 of 4: dihydroneopterin aldolase (EC 4.1.2.25). Genes: folB (G4P54_00460, A0A6H0WEQ1)
  7,8-dihydroneopterin = 6-hydroxymethyl-7,8-dihydropterin + glycolaldehyde [RHEA:10540]
Step 4 of 4: 2-amino-4-hydroxy-6-hydroxymethyldihydropteridine diphosphokinase (EC 2.7.6.3). Genes: folK (G4P54_00465, A0A6H0WD61)
  6-hydroxymethyl-7,8-dihydropterin + ATP = (7,8-dihydropterin-6-yl)methyl diphosphate + AMP + H(+) [RHEA:11412]

Sub-pathway: 7,8-dihydrofolate from 2-amino-4-hydroxy-6-hydroxymethyl-7,8-dihydropteridine diphosphate and 4-aminobenzoate
Step 1 of 2: dihydropteroate synthase (EC 2.5.1.15). Genes: folP (G4P54_00455, A0A6H0WE58)
  (7,8-dihydropterin-6-yl)methyl diphosphate + 4-aminobenzoate = 7,8-dihydropteroate + diphosphate [RHEA:19949]

Sub-pathway: 5,6,7,8-tetrahydrofolate from 7,8-dihydrofolate
Step 1 of 1: dihydrofolate reductase (EC 1.5.1.3). Genes: G4P54_11440 (A0A6H0WM38)
  (6S)-5,6,7,8-tetrahydrofolate + NADP(+) = 7,8-dihydrofolate + NADPH + H(+) [RHEA:15009]

Pathway: tetrahydrofolate biosynthesis (cofactor biosynthesis) in Bacillus tequilensis.
